# RNA processing > pre-RNA splicing > U12-type-intron-specific minor spliceosome > splicing factor (RGH3)

Organism: Arabidopsis thaliana
Source: MapMan bin assignment (MapMan store resource 532)

Genes assigned to this bin (1):
- AT1G10320 (Zinc finger C-x8-C-x5-C-x3-H type family protein)

Identifier: 16.1.2.3
Parent bin: RNA processing > pre-RNA splicing > U12-type-intron-specific minor spliceosome
